Organism: Leersia perrieri
Source: PlantRegMap (part 1 of 4)
Method: promoter scan with the factor's binding motif, no further support

Genes with the motif in their promoter (6522):
LPERR01G29250, LPERR05G07000, LPERR07G00150, LPERR12G04110, LPERR01G31890, LPERR08G13610, LPERR05G15900, LPERR11G16870, LPERR05G03580, LPERR08G05710, LPERR07G02640, LPERR12G10650, LPERR09G08200, LPERR01G11470, LPERR05G02560, LPERR12G16420, LPERR08G00550, LPERR02G30360, LPERR10G04640, LPERR05G07070, LPERR02G29820, LPERR07G18560, LPERR06G15870, LPERR02G17030, LPERR02G11120,
LPERR07G19340, LPERR08G12910, LPERR02G05010, LPERR03G21280, EPlLPEG00000000968, LPERR12G04530, LPERR02G27020, LPERR02G05030, LPERR01G03600, LPERR08G19700, LPERR04G02110, LPERR02G00480, LPERR04G04790, LPERR02G22200, LPERR06G19670, LPERR09G05500, LPERR01G02610, LPERR08G01460, LPERR06G02230, LPERR12G07500, LPERR12G04260, LPERR04G23510, LPERR03G14480, LPERR06G18200, LPERR12G02010,
LPERR05G15830, LPERR07G22780, LPERR11G03070, LPERR04G06990, LPERR02G00590, LPERR05G04600, LPERR02G18730, LPERR01G00340, LPERR02G19860, LPERR08G11680, LPERR01G18260, LPERR09G08800, LPERR07G12130, LPERR06G22220, LPERR01G27970, LPERR10G07650, LPERR04G22690, LPERR12G16410, LPERR07G20140, LPERR06G05670, LPERR01G00540, LPERR07G04620, LPERR04G13100, LPERR06G00930, LPERR04G02980,
LPERR08G14890, LPERR05G02730, LPERR09G06200, LPERR03G13830, LPERR08G05290, LPERR01G12050, LPERR02G19420, LPERR08G14560, LPERR03G34360, LPERR09G02140, LPERR08G20510, LPERR11G09410, LPERR07G04670, LPERR08G12620, LPERR06G08450, LPERR06G12320, LPERR10G09990, LPERR09G01330, LPERR10G09780, LPERR12G17060, LPERR07G10240, LPERR02G20560, LPERR04G06540, LPERR05G16580, LPERR01G24730,
LPERR06G09540, LPERR01G33860, LPERR05G13960, LPERR08G09800, LPERR12G12680, LPERR09G07470, LPERR01G19940, LPERR04G10550, LPERR08G09610, LPERR01G36130, LPERR07G21230, LPERR01G38420, LPERR10G08060, LPERR11G08270, LPERR07G09680, LPERR08G03320, LPERR07G20010, LPERR06G15600, LPERR09G04000, LPERR02G22970, LPERR07G14540, LPERR10G01780, LPERR05G13770, LPERR03G20400, LPERR09G10420,
LPERR08G07350, LPERR07G02950, LPERR01G09680, LPERR06G06310, LPERR04G24970, LPERR03G04580, LPERR09G07420, LPERR01G29690, LPERR06G18070, LPERR03G34930, LPERR03G30290, LPERR07G11440, LPERR05G07750, LPERR03G30700, LPERR01G01740, LPERR02G06570, LPERR12G06730, LPERR01G06390, LPERR01G06070, LPERR12G01700, LPERR08G10480, LPERR08G15110, LPERR03G05040, LPERR06G05950, LPERR02G27720,
LPERR11G14680, LPERR12G16120, LPERR03G28420, LPERR01G17850, LPERR09G05730, LPERR11G14000, LPERR07G06510, LPERR03G33350, LPERR08G01090, LPERR11G14110, LPERR06G03350, LPERR01G08880, EPlLPEG00000000256, LPERR05G23880, LPERR08G13510, LPERR01G10200, LPERR09G01160, LPERR03G15610, LPERR10G13480, LPERR03G23770, LPERR12G14360, LPERR04G14690, LPERR06G15630, LPERR10G14830, LPERR06G22060,
LPERR01G36900, LPERR02G30930, LPERR03G29770, LPERR03G25190, LPERR03G23970, LPERR11G11060, LPERR09G08540, LPERR03G23820, LPERR11G02490, LPERR05G23620, LPERR01G30160, LPERR06G01190, LPERR03G19230, LPERR02G05170, LPERR01G15000, LPERR07G07270, LPERR02G02900, LPERR02G07130, LPERR03G26920, LPERR01G27040, LPERR07G07520, LPERR12G11410, EPlLPEG00000001681, LPERR01G09170, LPERR09G05900,
LPERR10G00420, LPERR04G06220, LPERR06G21370, LPERR01G21600, LPERR10G08430, LPERR09G12850, LPERR04G10990, LPERR03G13920, LPERR02G29670, LPERR10G04280, LPERR02G03500, LPERR04G00170, LPERR07G22220, LPERR08G04000, LPERR04G07470, LPERR05G05680, LPERR08G04350, LPERR11G03720, LPERR01G14270, LPERR11G08240, LPERR08G14570, LPERR12G08070, LPERR02G05650, LPERR03G23640, LPERR10G00980,
LPERR03G28820, LPERR09G06760, LPERR09G04140, LPERR04G14950, LPERR01G26760, LPERR06G12180, LPERR01G19710, LPERR03G00480, LPERR11G10590, LPERR06G05930, LPERR01G20990, EPlLPEG00000001049, LPERR03G12180, LPERR09G13370, LPERR07G06620, LPERR12G14700, LPERR07G19320, LPERR01G28340, LPERR10G11210, LPERR11G16940, LPERR02G07350, LPERR03G31810, LPERR03G23480, LPERR09G15840, LPERR03G33150,
LPERR03G26480, LPERR10G13490, LPERR03G33440, LPERR04G06510, LPERR10G12560, LPERR04G09780, LPERR07G16030, LPERR09G07360, LPERR06G08620, LPERR10G09800, LPERR11G20430, LPERR10G07660, LPERR12G15610, LPERR08G04720, LPERR03G16390, LPERR02G05020, LPERR01G08350, LPERR06G17370, LPERR12G09430, LPERR02G00690, LPERR01G25150, LPERR06G21950, LPERR03G11130, LPERR07G14720, LPERR08G06090,
LPERR01G15460, LPERR07G18280, LPERR01G22460, LPERR03G25570, LPERR10G14070, LPERR03G05000, LPERR08G09080, LPERR02G03970, LPERR06G03460, LPERR05G17510, LPERR07G22160, LPERR05G18760, EPlLPEG00000001770, LPERR03G12250, LPERR12G14670, LPERR10G13260, LPERR06G20250, LPERR02G03230, LPERR09G14120, LPERR04G23590, LPERR11G07540, LPERR03G05620, LPERR05G01720, LPERR04G07260, LPERR10G14240,
LPERR07G22000, LPERR12G01220, LPERR11G17150, LPERR06G02850, LPERR10G08030, LPERR03G21340, LPERR03G15380, LPERR11G10430, LPERR11G13320, LPERR09G08380, LPERR12G16960, LPERR10G15680, LPERR12G11460, LPERR03G18270, LPERR08G05330, LPERR02G10510, LPERR08G11840, LPERR07G20540, LPERR08G01290, EPlLPEG00000001417, LPERR07G23870, LPERR03G20870, LPERR06G08900, LPERR06G19490, LPERR04G05780,
LPERR10G01840, LPERR03G32030, LPERR05G21760, LPERR09G15790, LPERR11G02700, LPERR11G07700, EPlLPEG00000001077, LPERR02G25940, LPERR03G33120, LPERR07G12360, LPERR09G01190, LPERR12G01690, LPERR06G05390, LPERR02G05430, LPERR12G08740, LPERR05G13800, LPERR10G08900, LPERR07G23240, LPERR05G07220, LPERR10G02220, LPERR01G10130, LPERR06G20280, LPERR10G11060, LPERR02G04350, LPERR10G05840,
LPERR02G05050, LPERR09G13260, LPERR08G20750, LPERR12G06280, LPERR05G10960, LPERR06G08340, LPERR07G16770, LPERR09G05370, LPERR05G19030, LPERR05G10430, LPERR05G22010, LPERR07G18850, LPERR12G16480, LPERR07G02850, LPERR07G06090, LPERR01G18100, LPERR03G26770, LPERR01G32730, LPERR01G09360, LPERR12G07870, LPERR01G07170, LPERR05G05450, LPERR07G13990, LPERR03G12140, LPERR03G25850,
LPERR06G23760, LPERR12G10620, LPERR09G06780, LPERR07G03810, LPERR04G17310, LPERR11G06070, LPERR06G19590, LPERR01G39150, LPERR01G35190, LPERR03G19210, LPERR06G20440, LPERR03G02260, LPERR08G10250, LPERR03G23060, EPlLPEG00000001908, LPERR08G19580, LPERR02G10650, LPERR10G10530, LPERR02G00280, LPERR05G23070, LPERR10G06180, LPERR07G23960, LPERR01G17770, LPERR07G03420, LPERR09G05530,
LPERR08G19320, LPERR07G21000, LPERR12G15530, LPERR10G12300, LPERR03G32960, LPERR10G01360, LPERR08G01920, LPERR05G19680, LPERR05G19340, LPERR01G38350, LPERR06G17940, LPERR01G37020, LSM5, LPERR11G13840, LPERR02G08580, LPERR01G18270, LPERR02G20840, LPERR03G11660, LPERR02G16310, LPERR01G18380, LPERR01G29940, LPERR07G01120, LPERR01G38430, LPERR11G08540, LPERR01G27060,
LPERR01G13300, LPERR01G14750, LPERR02G00070, LPERR05G21840, LPERR09G06810, LPERR05G21720, LPERR02G17340, LPERR12G06700, LPERR06G21220, LPERR02G18500, LPERR04G01870, LPERR02G28200, LPERR07G23160, LPERR12G03520, LPERR01G20680, LPERR03G31520, LPERR05G08980, LPERR05G23210, LPERR03G21530, LPERR05G10520, LPERR06G23850, LPERR12G16400, LPERR01G10920, LPERR03G31180, LPERR02G16630,
LPERR11G08470, LPERR03G14870, LPERR03G18880, LPERR01G02850, LPERR01G39520, LPERR03G21660, LPERR10G00500, LPERR01G27890, LPERR05G18260, LPERR09G09090, LPERR03G19130, LPERR12G00440, LPERR04G13280, LPERR06G09280, LPERR03G30200, LPERR11G05470, LPERR05G21790, LPERR07G02310, LPERR03G13250, LPERR11G16850, PURA, LPERR04G02880, LPERR09G05330, LPERR03G31050, LPERR01G17860,
LPERR12G10250, LPERR07G06480, LPERR04G10760, LPERR02G25280, LPERR02G15560, LPERR04G23990, LPERR06G01180, LPERR12G10670, LPERR10G07430, LPERR12G12330, LPERR03G22700, LPERR02G14580, LPERR08G09690, LPERR06G22210, LPERR11G13090, LPERR11G13400, LPERR03G14020, LPERR11G02950, LPERR04G22870, LPERR12G16700, LPERR03G35480, LPERR03G21020, LPERR02G31190, LPERR10G03130, LPERR01G31370,
LPERR08G01430, LPERR06G21350, LPERR05G08610, LPERR01G25480, LPERR02G06650, LPERR04G26210, LPERR04G15910, LPERR07G10990, LPERR06G02780, LPERR02G27310, LPERR01G25060, LPERR03G31410, LPERR02G04780, LPERR06G03370, LPERR07G21910, LPERR01G05350, LPERR11G11780, LPERR01G16770, LPERR07G09050, LPERR01G08680, LPERR03G24450, LPERR12G16920, LPERR08G13140, LPERR01G35220, LPERR08G15540,
LPERR02G27740, LPERR07G02990, LPERR03G04080, LPERR01G16610, LPERR12G14040, LPERR11G07500, LPERR04G07780, LPERR05G11190, LPERR08G05090, LPERR06G01280, LPERR05G10720, LPERR04G26070, LPERR06G11980, LPERR10G01330, LPERR05G08260, LPERR04G11210, LPERR11G11000, LPERR02G28690, LPERR09G08750, LPERR03G33950, LPERR11G09380, LPERR06G12740, LPERR07G02970, LPERR10G12370, LPERR10G08420,
LPERR05G03630, LPERR11G07890, LPERR06G02320, LPERR11G11190, LPERR11G08110, LPERR05G14440, LPERR10G11400, LPERR05G03940, LPERR02G14760, LPERR10G12880, LPERR10G11730, LPERR06G20550, LPERR12G00930, LPERR08G14050, LPERR04G20410, LPERR04G10160, EPlLPEG00000000037, EPlLPEG00000000291, LPERR02G00150, LPERR05G20030, LPERR11G09240, LPERR01G07830, LPERR07G03820, LPERR08G07560, LPERR09G04940,
LPERR01G11340, LPERR02G00750, LPERR10G12840, EPlLPEG00000001817, LPERR10G01750, LPERR01G05320, LPERR07G09470, LPERR03G25970, LPERR03G16440, LPERR03G02820, LPERR06G21570, LPERR05G19450, LPERR11G10480, LPERR01G32660, LPERR02G16040, LPERR11G11390, LPERR08G14110, LPERR01G26770, LPERR06G18360, LPERR08G08910, LPERR01G24590, LPERR05G00840, LPERR07G13760, LPERR07G16310, LPERR01G06730,
LPERR12G10880, LPERR01G19540, LPERR01G36630, LPERR09G02450, LPERR01G01690, LPERR05G18840, LPERR05G19640, LPERR07G18670, LPERR08G02710, LPERR05G17420, LPERR03G23660, LPERR07G08150, LPERR08G17060, LPERR01G00360, LPERR07G12490, LPERR07G03700, LPERR09G01630, LPERR01G18430, LPERR04G22340, LPERR02G13780, LPERR12G06070, LPERR08G05840, LPERR11G20540, LPERR10G04940, LPERR02G00770,
LPERR08G08120, LPERR05G07900, LPERR09G12430, LPERR08G18200, LPERR09G04390, LPERR03G31990, LPERR06G04000, LPERR03G34580, LPERR03G27760, LPERR11G05580, LPERR09G00650, LPERR10G08200, LPERR10G06390, LPERR07G10470, LPERR04G10300, LPERR03G17670, LPERR01G09590, LPERR11G12080, LPERR10G12060, LPERR01G10270, LPERR08G05030, LPERR03G06500, LPERR09G11090, LPERR05G15260, LPERR08G01180,
LPERR11G15740, LPERR02G15170, LPERR08G18880, LPERR11G10680, LPERR04G17180, LPERR03G34680, LPERR06G17110, LPERR08G15960, LPERR01G00180, LPERR02G06960, LPERR07G01940, LPERR01G38830, LPERR05G08960, LPERR05G02310, LPERR11G14650, LPERR04G05000, LPERR07G05980, LPERR12G04340, LPERR02G05470, LPERR02G30090, LPERR01G39570, LPERR11G14060, LPERR02G17650, LPERR10G09570, LPERR05G16120,
LPERR10G08970, LPERR03G17930, LPERR08G12510, LPERR05G17190, LPERR06G21890, LPERR01G22940, LPERR02G13550, LPERR11G19040, EPlLPEG00000001848, LPERR06G08270, LPERR12G03090, LPERR06G16360, LPERR02G28220, LPERR09G00320, LPERR09G07170, LPERR09G11810, LPERR01G20420, LPERR02G24470, LPERR05G21460, LPERR07G11990, LPERR02G30660, LPERR04G14100, LPERR03G14520, LPERR02G31100, LPERR03G12190,
LPERR06G17300, LPERR08G04810, LPERR02G26920, LPERR06G14290, LPERR06G01160, LPERR02G06490, LPERR07G05720, LPERR08G20170, LPERR11G03480, LPERR07G17190, LPERR10G02900, LPERR04G07210, LPERR03G25680, LPERR04G17210, LPERR06G23560, LPERR03G24550, LPERR11G17400, LPERR03G03660, LPERR08G19180, LPERR01G14850, LPERR03G31230, LPERR12G07780, LPERR08G04970, LPERR01G09120, LPERR09G03110,
EPlLPEG00000001984, LPERR12G15390, LPERR07G05940, LPERR04G20460, LPERR08G15240, LPERR08G14450, LPERR02G19820, LPERR11G13150, LPERR03G25120, LPERR10G12280, LPERR02G22340, LPERR02G20020, LPERR11G12860, LPERR05G17050, LPERR01G33720, LPERR03G05970, LPERR04G19400, LPERR04G19630, LPERR03G27970, LPERR06G00110, LPERR01G17820, LPERR05G17400, LPERR02G31330, LPERR02G25030, EPlLPEG00000000974,
LPERR06G22370, LPERR02G12730, LPERR05G02230, LPERR05G22290, LPERR03G02350, LPERR03G06090, LPERR12G14790, LPERR07G00490, LPERR04G20560, LPERR04G04810, LPERR09G00190, LPERR07G14260, LPERR11G17120, LPERR01G07210, EPlLPEG00000001439, LPERR07G23840, LPERR01G39850, LPERR09G15810, LPERR07G20920, LPERR03G14310, LPERR12G11840, LPERR06G16400, LPERR03G32180, LPERR01G17880, LPERR04G02200,
LPERR11G07950, LPERR05G07410, LPERR12G15830, LPERR11G08960, LPERR03G05460, LPERR09G02220, LPERR07G15000, LPERR01G06670, LPERR05G04880, LPERR06G18130, LPERR07G21840, LPERR08G20790, LPERR02G09600, LPERR03G00370, LPERR11G08310, LPERR12G14290, LPERR12G04250, LPERR04G09750, LPERR05G18070, LPERR03G23990, LPERR10G11980, LPERR02G24210, LPERR02G15990, LPERR04G09680, LPERR04G00310,
LPERR12G12390, LPERR12G15470, LPERR03G02920, LPERR01G38670, LPERR11G14300, LPERR12G15330, LPERR01G10790, LPERR10G10160, LPERR12G16250, LPERR01G30010, LPERR12G12920, LPERR03G15360, LPERR02G25450, LPERR06G03970, LPERR11G15120, LPERR07G20480, LPERR02G05620, LPERR03G07180, LPERR01G13530, LPERR11G09840, LPERR07G03750, LPERR04G09980, LPERR07G18550, LPERR02G16220, GATB,
LPERR08G11630, LPERR06G15780, LPERR01G08620, LPERR05G08160, LPERR11G05770, LPERR01G23360, LPERR06G11310, LPERR12G04240, EPlLPEG00000001181, LPERR11G13120, LPERR05G03750, LPERR01G19640, LPERR11G06060, LPERR07G15530, LPERR03G33260, LPERR03G30160, LPERR12G16140, LPERR02G12720, LPERR07G19400, LPERR05G00860, LPERR10G07090, LPERR02G00720, LPERR07G02620, LPERR02G05070, LPERR09G02770,
LPERR05G18870, LPERR07G21760, LPERR01G07970, LPERR03G20120, LPERR06G13160, LPERR01G17100, LPERR03G08020, LPERR05G22300, LPERR02G07610, LPERR01G26570, LPERR05G07310, LPERR02G16050, LPERR03G12660, LPERR02G14800, LPERR09G01480, LPERR02G04830, LPERR04G16150, LPERR09G01840, LPERR01G40190, LPERR08G00910, LPERR01G15530, LPERR01G22760, LPERR10G11240, LPERR02G06080, LPERR12G02320,
LPERR01G34990, LPERR03G02280, LPERR02G10870, LPERR12G07760, LPERR06G05220, LPERR05G14730, LPERR02G08840, LPERR02G27700, LPERR05G17810, LPERR09G15590, LPERR02G24080, LPERR12G13200, LPERR04G20980, LPERR04G24990, LPERR01G37540, LPERR12G09350, LPERR02G22360, LPERR02G25050, LPERR10G07130, LPERR03G06740, LPERR05G04220, LPERR03G18200, LPERR01G07730, LPERR08G05540, LPERR09G01710,
LPERR01G15480, LPERR12G01560, LPERR05G12550, LPERR03G22670, LPERR09G13730, LPERR05G07720, LPERR11G10030, LPERR08G17240, LPERR03G20440, LPERR01G13510, LPERR03G28860, LPERR01G04390, LPERR05G22080, LPERR01G34080, LPERR08G07180, LPERR04G17450, LPERR01G14700, LPERR02G18400, LPERR10G06780, LPERR12G03010, LPERR12G07460, EPlLPEG00000001311, LPERR09G14950, LPERR02G31530, LPERR05G21250,
LPERR04G01720, LPERR06G16690, LPERR07G05780, LPERR06G09070, LPERR01G03400, LPERR03G06060, LPERR01G01310, LPERR07G06160, LPERR11G08660, LPERR01G36770, LPERR03G01280, LPERR08G08300, LPERR03G35620, LPERR06G06320, LPERR05G02300, LPERR08G02670, LPERR03G29310, LPERR02G06940, LPERR01G06220, LPERR08G13020, LPERR01G34760, LPERR03G34230, LPERR02G01980, LPERR06G07300, LPERR10G09960,
LPERR06G16140, LPERR01G11730, LPERR11G02530, LPERR08G04540, LPERR04G22680, LPERR02G00610, LPERR05G00920, LPERR01G02490, LPERR12G02900, LPERR09G07520, LPERR01G17740, LPERR05G13520, LPERR07G17600, LPERR05G00060, LPERR02G29180, LPERR12G15920, LPERR01G16250, LPERR04G20850, LPERR09G15440, LPERR01G29160, LPERR03G22990, LPERR02G00500, LPERR02G13620, LPERR02G02820, LPERR05G17970,
LPERR06G07880, LPERR10G02090, LPERR01G26650, LPERR08G01730, LPERR02G02910, LPERR06G19160, LPERR07G23740, LPERR01G12750, LPERR02G01630, LPERR11G01760, LPERR04G07100, LPERR01G10550, LPERR02G24590, LPERR07G15310, LPERR02G09470, LPERR03G31170, LPERR11G04570, LPERR05G06370, LPERR09G04760, LPERR03G31470, LPERR01G12110, LPERR04G01470, LPERR10G07040, LPERR05G07950, LPERR11G14610,
LPERR01G27520, LPERR07G06750, LPERR10G15260, LPERR06G17290, LPERR04G26160, LPERR06G20310, LPERR02G29790, LPERR09G16390, LPERR02G03960, LPERR07G12220, LPERR11G02510, LPERR10G10560, LPERR01G38440, LPERR01G31090, LPERR06G11400, LPERR03G05320, LPERR07G10380, LPERR05G05850, LPERR07G18460, EPlLPEG00000000651, LPERR09G00620, LPERR11G11670, LPERR08G06920, LPERR06G07570, LPERR10G00900,
LPERR02G19530, LPERR10G08260, LPERR02G29910, LPERR07G13170, LPERR02G04470, LPERR05G09820, LPERR04G09880, LPERR01G04560, LPERR05G09000, LPERR05G06380, LPERR12G03040, LPERR02G13190, LPERR01G03700, LPERR02G02450, LPERR01G07590, LPERR08G02180, LPERR04G08770, LPERR03G16450, LPERR10G15000, LPERR01G30250, LPERR06G09560, LPERR01G27050, LPERR10G00060, LPERR11G15090, LPERR03G03520,
LPERR02G15430, LPERR09G11770, LPERR05G17920, LPERR12G15860, LPERR01G15890, LPERR03G32800, LPERR10G13000, LPERR10G07440, LPERR02G26270, LPERR05G21850, EPlLPEG00000000611, LPERR12G15050, LPERR05G16990, LPERR12G14870, LPERR01G28810, LPERR01G35420, LPERR06G12790, LPERR06G19760, LPERR02G29700, LPERR10G11000, LPERR03G25580, LPERR09G04860, LPERR01G21640, LPERR01G10840, LPERR09G10270,
LPERR06G03150, LPERR03G16050, LPERR12G00130, LPERR03G05640, LPERR05G05580, LPERR01G16890, LPERR07G05200, LPERR11G12380, LPERR08G19640, LPERR10G02590, LPERR06G14820, LPERR03G06110, LPERR08G17020, LPERR08G06760, LPERR08G18680, LPERR06G05470, LPERR03G02070, LPERR11G18900, LPERR05G02920, LPERR03G25880, LPERR02G28970, LPERR03G15830, LPERR05G04670, LPERR02G15460, LPERR10G00700,
LPERR02G05310, LPERR06G17550, LPERR06G08630, LPERR09G06220, LPERR06G00300, LPERR06G05840, LPERR08G04390, LPERR01G03320, LPERR12G04050, LPERR02G00620, LPERR01G31790, LPERR11G10750, LPERR01G05000, LPERR08G09250, LPERR07G10350, LPERR10G01630, LPERR01G20610, LPERR03G25610, LPERR02G29430, LPERR12G09850, LPERR12G07430, EPlLPEG00000001173, LPERR03G24760, LPERR01G30180, LPERR04G14940,
LPERR03G35630, LPERR07G12460, LPERR11G14990, LPERR05G06470, LPERR01G30990, LPERR05G05780, LPERR05G11730, LPERR04G02180, LPERR03G31130, LPERR03G34810, LPERR02G25520, LPERR09G06550, LPERR03G35090, LPERR09G08180, LPERR11G16760, LPERR12G10470, LPERR06G04440, LPERR03G06780, LPERR05G14750, LPERR02G30960, LPERR01G20730, LPERR02G12220, LPERR08G12410, LPERR09G15580, LPERR02G21590,
LPERR04G21130, LPERR09G10090, LPERR01G06710, LPERR05G05090, LPERR03G29540, LPERR01G35240, LPERR02G23370, LPERR01G15970, LPERR05G15620, LPERR09G05870, LPERR09G15710, LPERR11G16570, LPERR03G13770, LPERR04G23830, LPERR02G31050, LPERR05G12960, LPERR11G05280, LPERR08G19510, LPERR03G21540, LPERR06G03590, LPERR12G16080, LPERR02G16900, LPERR03G20590, LPERR02G05810, LPERR12G12250,
LPERR01G18320, LPERR09G08520, LPERR10G02130, LPERR02G22440, LPERR03G35260, LPERR06G17920, LPERR06G00910, LPERR02G14000, LPERR10G04490, LPERR05G02270, LPERR11G02480, LPERR01G35160, LPERR07G02130, LPERR08G02110, LPERR06G10870, LPERR02G01780, LPERR12G05500, LPERR01G34370, LPERR07G04360, LPERR04G19380, LPERR03G00420, LPERR02G04790, LPERR03G18300, EIF6, LPERR01G36010,
LPERR01G01380, LPERR03G22020, LPERR12G10030, LPERR07G15680, LPERR03G14900, LPERR01G15390, LPERR01G16240, LPERR09G08610, LPERR02G19060, LPERR03G33090, LPERR05G09780, LPERR10G08860, LPERR01G10060, LPERR06G06380, LPERR03G09720, LPERR11G13130, LPERR08G05050, LPERR01G29240, LPERR02G29740, LPERR02G10540, LPERR07G00370, LPERR02G11410, LPERR03G17640, LPERR01G38020, LPERR02G20130,
EPlLPEG00000000092, LPERR06G01840, LPERR03G26040, LPERR01G34360, LPERR07G14830, LPERR11G18510, LPERR11G04130, LPERR07G06330, LPERR01G37700, LPERR05G02480, LPERR06G01670, LPERR01G19420, LPERR06G11170, LPERR01G37450, LPERR07G24260, LPERR03G33730, LPERR12G13350, LPERR09G15130, LPERR10G13920, LPERR03G03480, LPERR03G32600, LPERR08G07440, LPERR02G24870, LPERR01G17700, LPERR01G01910,
LPERR06G17880, LPERR01G39550, LPERR04G26250, LPERR11G10770, LPERR07G02930, LPERR01G08970, LPERR10G03060, LPERR09G03750, LPERR01G25580, LPERR08G07680, LPERR06G02110, LPERR01G39730, LPERR06G09710, LPERR05G04710, LPERR01G32200, LPERR04G06870, LPERR08G12040, LPERR05G22460, MOCS3, LPERR06G15360, LPERR04G05580, LPERR04G16730, LPERR07G11250, LPERR04G07450, LPERR07G00430,
LPERR01G36410, LPERR08G07820, LPERR08G08670, LPERR06G03470, LPERR01G13280, EPlLPEG00000001597, LPERR02G26400, LPERR02G08230, LPERR01G19400, LPERR04G10510, LPERR03G25520, LPERR05G02220, LPERR07G12720, LPERR10G06900, LPERR05G21410, LPERR02G21940, LPERR06G10690, LPERR06G23350, LPERR10G12040, LPERR03G18590, LPERR06G01720, LPERR08G11550, LPERR05G00590, LPERR12G11290, LPERR09G03190,
LPERR02G26430, LPERR05G09620, LPERR02G07960, LPERR01G19360, LPERR11G05610, LPERR08G04340, EPlLPEG00000000966, LPERR07G07880, LPERR05G18240, LPERR04G07110, LPERR06G14680, LPERR11G05570, LPERR09G16260, LPERR05G02820, LPERR09G10260, LPERR11G17630, LPERR01G03200, LPERR09G04120, LPERR03G26910, LPERR12G10480, LPERR11G04250, LPERR12G10060, LPERR07G19790, LPERR07G08320, LPERR02G10230,
LPERR12G10940, LPERR04G22700, LPERR04G10270, LPERR02G12960, LPERR07G11610, LPERR08G15990, LPERR06G22580, LPERR01G36620, LPERR11G16220, LPERR10G03140, LPERR05G10080, LPERR02G08620, LPERR03G31380, LPERR06G02630, LPERR05G02780, LPERR05G00450, LPERR01G17470, LPERR07G08110, LPERR03G25990, LPERR08G14230, LPERR11G15480, LPERR06G09480, LPERR04G19570, LPERR11G15180, LPERR03G22340,
LPERR06G02670, LPERR03G29220, LPERR09G00390, LPERR05G19280, LPERR07G04960, LPERR02G00300, LPERR04G12200, EPlLPEG00000000809, LPERR07G01660, LPERR11G18340, LPERR03G28360, LPERR05G08910, LPERR01G17090, LPERR09G00490, LPERR01G31950, LPERR02G28170, LPERR11G06990, LPERR03G08300, LPERR01G11630, LPERR10G07910, LPERR05G19370, LPERR05G19660, LPERR01G25510, LPERR12G13090, LPERR07G19310,
LPERR12G10980, LPERR01G39740, LPERR02G07670, LPERR07G06190, LPERR10G02450, LPERR06G22680, LPERR01G08860, LPERR12G12480, LPERR01G07440, LPERR05G03810, LPERR02G13640, LPERR12G08620, LPERR08G12580, LPERR08G18800, LPERR02G24350, LPERR08G12360, LPERR02G03170, LPERR11G12710, LPERR03G29150, LPERR02G02400, LPERR04G09650, LPERR10G04820, LPERR01G19180, LPERR06G01640, LPERR06G03260,
LPERR02G28040, LPERR04G10190, LPERR07G23980, LPERR08G11040, LPERR02G03560, LPERR08G16940, LPERR03G19300, LPERR07G07310, LPERR10G00840, LPERR12G14570, LPERR05G08300, LPERR02G14130, LPERR06G11660, LPERR01G09260, LPERR10G06040, LPERR04G05570, LPERR09G06720, LPERR06G07220, LPERR05G13540, LPERR02G17140, LPERR01G17430, LPERR02G13040, LPERR06G13450, LPERR03G15240, LPERR01G12320,
LPERR07G00530, LPERR10G05870, LPERR10G10220, LPERR02G25910, LPERR07G21140, LPERR01G30940, LPERR02G31490, LPERR12G08610, LPERR01G25630, LPERR07G05420, LPERR05G10070, LPERR01G29500, LPERR05G17000, LPERR05G05030, LPERR04G08450, LPERR01G11000, LPERR05G16530, LPERR07G06120, LPERR03G09120, LPERR03G18970, LPERR12G16000, LPERR01G11760, LPERR07G20030, LPERR02G18620, LPERR03G12420,
LPERR03G32170, LPERR08G04680, LPERR02G19240, PSD2, LPERR12G09170, LPERR07G10440, LPERR12G13520, LPERR01G30510, LPERR01G34620, LPERR02G03610, LPERR01G14630, LPERR04G13820, LPERR04G23080, LPERR07G05160, LPERR12G02580, LPERR06G05030, LPERR02G26410, LPERR10G15090, LPERR12G04010, LPERR04G08230, LPERR05G02630, LPERR10G11030, LPERR08G13160, LPERR03G23980, LPERR01G18350,
LPERR06G06100, LPERR10G08910, LPERR02G14040, LPERR12G06330, LPERR12G14800, LPERR07G14860, EPlLPEG00000001367, LPERR07G08090, LPERR08G01150, LPERR02G08990, LPERR12G00430, LPERR01G16440, LPERR01G04860, LPERR02G29110, LPERR04G17050, LPERR12G13420, LPERR06G18890, LPERR02G28990, LPERR09G11930, LPERR10G06210, LPERR06G05990, LPERR03G15140, LPERR05G06990, LPERR01G04110, LPERR01G19170,
LPERR02G28880, EPlLPEG00000001978, LPERR03G31830, LPERR05G17150, LPERR05G03040, LPERR12G13640, LPERR08G16080, LPERR09G02700, LPERR01G12670, LPERR05G17520, LPERR04G05840, LPERR03G05370, LPERR05G23640, LPERR07G12380, LPERR09G08400, LPERR08G11880, LPERR05G15320, LPERR11G17340, LPERR06G19210, LPERR01G07890, LPERR01G23640, EPlLPEG00000001595, LPERR08G03280, LPERR05G19940, LPERR03G03790,
LPERR06G15700, LPERR12G10860, LPERR03G14100, LPERR06G22360, LPERR11G03620, LPERR04G02060, LPERR01G10220, LPERR03G01160, LPERR06G02990, LPERR02G01620, LPERR04G16560, LPERR03G12620, LPERR04G15500, LPERR07G20020, LPERR12G02700, LPERR11G13580, LPERR02G09130, LPERR10G14840, LPERR06G23260, LPERR09G13090, LPERR12G03750, LPERR08G15440, LPERR05G21980, LPERR08G11420, PFP-ALPHA,
LPERR09G00230, LPERR08G02300, LPERR12G02950, LPERR04G02590, LPERR10G05450, LPERR02G26540, LPERR12G03130, LPERR01G04140, LPERR07G04970, LPERR02G18690, LPERR04G05020, LPERR07G20000, LPERR02G02280, LPERR01G17170, LPERR08G05420, LPERR05G17890, LPERR07G13210, LPERR08G02850, LPERR03G17660, LPERR08G13110, LPERR10G11100, LPERR03G11770, LPERR11G08250, LPERR11G14700, LPERR07G22010,
LPERR04G04920, LPERR04G00770, LPERR02G01560, LPERR10G13710, LPERR07G13920, LPERR02G24380, LPERR12G14020, LPERR07G18130, LPERR12G02500, LPERR02G02920, LPERR05G20500, LPERR09G14830, LPERR07G22900, LPERR05G16270, LPERR06G17340, LPERR07G18160, LPERR02G31210, LPERR06G05900, LPERR09G11220, LPERR01G16180, LPERR06G23630, LPERR01G17980, LPERR12G11060, LPERR09G14920, LPERR01G08800,
LPERR10G00830, LPERR02G24160, LPERR03G33360, LPERR11G04590, LPERR12G04490, LPERR09G10840, LPERR03G31330, LPERR08G09590, LPERR09G11680, LPERR03G17460, LPERR03G22420, LPERR09G03460, LPERR02G06630, LPERR07G11420, LPERR07G06530, LPERR05G10170, LPERR02G10700, LPERR03G20200, LPERR07G11930, LPERR06G11390, LPERR03G21380, LPERR11G04400, LPERR07G19990, LPERR07G05540, LPERR04G08520,
LPERR11G14860, LPERR05G02350, LPERR03G01970, LPERR07G07500, LPERR04G14580, LPERR03G06880, LPERR05G13530, LPERR04G18990, LPERR07G23400, LPERR07G08800, LPERR06G11590, LPERR12G15450, LPERR02G13070, LPERR04G07860, LPERR03G02440, LPERR03G16890, LPERR02G04120, LPERR06G06940, LPERR05G06980, LPERR02G18720, LPERR05G06590, LPERR07G12080, LPERR04G20940, LPERR12G15620, LPERR04G05070

Regulon: LPERR07G22580 targets
